Organism: Arsenicicoccus cauae. Proteins placed by automatic annotation (unreviewed entries).

Member: phosphoenolpyruvate guanylyltransferase (EC 2.7.7.105). Genes: cofC (GGG17_09260, A0A6I3IHR6)
  phosphoenolpyruvate + GTP + H(+) = enolpyruvoyl-2-diphospho-5'-guanosine + diphosphate [RHEA:30519]

Pathway: coenzyme F420 biosynthesis (cofactor biosynthesis) in Arsenicicoccus cauae.
